Pathway: Porphyrin metabolism - Pyrolobus fumarii
KEGG pathway pfm00860
Organism: Pyrolobus fumarii (Prokaryotes > Archaea > Thermoproteota > Pyrolobus)
The steps and any description are KEGG's general ones. This genome's genes are matched to them by orthology.
Class: Metabolism > Metabolism of cofactors and vitamins

Porphyrins are a group of chemical compounds with the backbone ring structure consisting of four linked pyrrole units. Metal complexes of porphyrins, as well as those of corrinoids with the one-carbon shorter ring structure, play important biological roles. They include iron-containing heme, magnesium-containing chlorophyll, nickel-containing coenzyme F430 and cobalt-containing cobamide (such as vitamin B12 coenzyme) as shown in this map.

[Siroheme biosynthesis, glutamyl-tRNA => siroheme (module M00846, partly present)]
1) L-Glutamyl-tRNA(Glu) => (S)-4-Amino-5-oxopentanoate. L-Glutamyl-tRNA(Glu) + NADPH + H+ <=> (S)-4-Amino-5-oxopentanoate + tRNA(Glu) + NADP+ (R04109, EC 1.2.1.70). Catalysed by glutamyl-tRNA reductase: Pyrfu_1353.
2) (S)-4-Amino-5-oxopentanoate => 5-Aminolevulinate. 5-Aminolevulinate <=> (S)-4-Amino-5-oxopentanoate (R02272, EC 5.4.3.8). Catalysed by glutamate-1-semialdehyde 2,1-aminomutase: Pyrfu_1380.
3) 5-Aminolevulinate => Porphobilinogen. 2 5-Aminolevulinate <=> Porphobilinogen + 2 H2O (R00036, EC 4.2.1.24). Catalysed by porphobilinogen synthase: Pyrfu_1379.
4) Porphobilinogen => Hydroxymethylbilane. 4 Porphobilinogen + H2O <=> Hydroxymethylbilane + 4 Ammonia (R00084, EC 2.5.1.61). Catalysed by hydroxymethylbilane synthase: Pyrfu_1381.
5) Hydroxymethylbilane => Uroporphyrinogen III. Hydroxymethylbilane <=> Uroporphyrinogen III + H2O (R03165, EC 4.2.1.75). Catalysed by uroporphyrinogen-III synthase: Pyrfu_1383.
6) Uroporphyrinogen III => Precorrin 2. 2 S-Adenosyl-L-methionine + Uroporphyrinogen III <=> 2 S-Adenosyl-L-homocysteine + Precorrin 2 (R03194, EC 2.1.1.107). Catalysed by uroporphyrin-III C-methyltransferase: Pyrfu_1382.
7) Precorrin 2 => Sirohydrochlorin. Precorrin 2 + NAD+ <=> Sirohydrochlorin + NADH + H+ (R03947, EC 1.3.1.76). Catalysed by precorrin-2 dehydrogenase: Pyrfu_1354.
8) Sirohydrochlorin => Siroheme. Reaction R02864. No gene is listed for this step.

[Heme biosynthesis, archaea, siroheme => heme (module M00847, partly present)]
1) Siroheme => 12,18-Didecarboxysiroheme. Reaction R12000. No gene is listed for this step.
2) 12,18-Didecarboxysiroheme <=> Fe-coproporphyrin III (R12001). Catalysed by Fe-coproporphyrin III synthase: Pyrfu_1352.
3) Fe-coproporphyrin III => Heme. Fe-coproporphyrin III + 2 S-Adenosyl-L-methionine <=> Heme + 2 CO2 + 2 5'-Deoxyadenosine + 2 L-Methionine (R12002, EC 1.3.98.6). Catalysed by AdoMet-dependent heme synthase: Pyrfu_0575.

[Further reactions]
L-Glutamate => L-Glutamyl-tRNA(Glu). tRNA(Glu) + L-Glutamate + ATP <=> L-Glutamyl-tRNA(Glu) + Diphosphate + AMP (R05578, EC 6.1.1.17). Catalysed by glutamyl-tRNA synthetase: Pyrfu_0919.
Cob(II)yrinate a,c diamide => Adenosyl cobyrinate a,c diamide. 2 ATP + 2 Cob(II)yrinate a,c diamide + [Reduced NADPH---hemoprotein reductase] <=> 2 Triphosphate + 2 Adenosyl cobyrinate a,c diamide + [Oxidized NADPH---hemoprotein reductase] (R12184, EC 2.5.1.17). Catalysed by cob(I)alamin adenosyltransferase: Pyrfu_0835.
Adenosyl cobyrinate hexaamide => Adenosyl cobinamide. ATP + Adenosyl cobyrinate hexaamide + (R)-1-Aminopropan-2-ol <=> ADP + Orthophosphate + Adenosyl cobinamide (R07302, EC 6.3.1.10). Catalysed by adenosylcobinamide-phosphate synthase: Pyrfu_1349.
Adenosyl cobyrinate hexaamide => Adenosyl cobinamide phosphate. Adenosyl cobyrinate hexaamide + D-1-Aminopropan-2-ol O-phosphate + ATP <=> Adenosyl cobinamide phosphate + ADP + Orthophosphate (R06529, EC 6.3.1.10). Catalysed by adenosylcobinamide-phosphate synthase: Pyrfu_1349.
Adenosyl cobinamide phosphate => Adenosine-GDP-cobinamide. Adenosyl cobinamide phosphate + GTP <=> Adenosine-GDP-cobinamide + Diphosphate (R05222, EC 2.7.7.62). Catalysed by adenosylcobinamide-phosphate guanylyltransferase: Pyrfu_1346.
Adenosine-GDP-cobinamide + alpha-Ribazole => Cobamide coenzyme. Cobamide coenzyme + GMP <=> Adenosine-GDP-cobinamide + alpha-Ribazole (R05223, EC 2.7.8.26). Catalysed by adenosylcobinamide-GDP ribazoletransferase: Pyrfu_1343.
Cob(I)yrinate a,c diamide => Adenosyl cobyrinate a,c diamide. Cob(I)yrinate a,c diamide + ATP <=> Adenosyl cobyrinate a,c diamide + Triphosphate (R05220, EC 2.5.1.17). Catalysed by cob(I)alamin adenosyltransferase: Pyrfu_0835.
Heme => Heme O. Heme + H2O + trans,trans-Farnesyl diphosphate <=> Heme O + Diphosphate (R07411, EC 2.5.1.141). Catalysed by heme o synthase: Pyrfu_1538.
Cob(I)alamin => Cobamide coenzyme. ATP + Cob(I)alamin <=> Triphosphate + Cobamide coenzyme (R01492, EC 2.5.1.17). Catalysed by cob(I)alamin adenosyltransferase: Pyrfu_0835.
L-Threonine O-3-phosphate => D-1-Aminopropan-2-ol O-phosphate. L-Threonine O-3-phosphate <=> D-1-Aminopropan-2-ol O-phosphate + CO2 (R06530, EC 4.1.1.81). Catalysed by threonine-phosphate decarboxylase: Pyrfu_1345.
Cobinamide => Adenosyl cobinamide. ATP + Cobinamide <=> Triphosphate + Adenosyl cobinamide (R07268, EC 2.5.1.17). Catalysed by cob(I)alamin adenosyltransferase: Pyrfu_0835.

[Compounds on the reference map, across all species]
L-Glutamate; Heme; Glycine; L-Threonine; Cobamide coenzyme; 5-Aminolevulinate; Bilirubin; Biliverdin; Cytochrome c; Cob(II)alamin; Siroheme; Cob(I)alamin; Porphobilinogen; Aquacob(III)alamin; Hydroxymethylbilane; Uroporphyrinogen III; Protoporphyrinogen IX; Hemoglobin; Chlorophyllide; Protoporphyrin; Precorrin 2; Uroporphyrin III; 4,5-Dioxopentanoate; Cyanocobalamin; Protochlorophyllide; L-Glutamyl-tRNA(Glu); Transferrin[Fe(II)]2; Dimethylbenzimidazole; Transferrin[Fe(III)]2; (R)-1-Aminopropan-2-ol; Coproporphyrinogen III; Aminoimidazole ribotide; Magnesium protoporphyrin; (S)-4-Amino-5-oxopentanoate; D-1-Aminopropan-2-ol O-phosphate; Magnesium protoporphyrin monomethyl ester; N1-(5-Phospho-alpha-D-ribosyl)-5,6-dimethylbenzimidazole; Chlorophyll a; Chlorophyll b; Uroporphyrinogen I; Uroporphyrin I; Coproporphyrinogen I; Coproporphyrin I; Coproporphyrin III; Precorrin 3A; Cobyrinate; Cobinamide; alpha-Ribazole; Coenzyme F430; Sirohydrochlorin; Apoferritin; Apotransferrin; Oxyhemoglobin; Myoglobin; Cytochrome a; Catalase; Peroxidase; (3Z)-Phycocyanobilin; Bilirubin beta-diglucuronide; L-Urobilinogen; I-Urobilinogen; D-Urobilinogen; L-Urobilin; Urobilin; D-Urobilin; Pheophytin a; Bacteriopheophytin; (3Z)-Phycoerythrobilin; (3Z)-Phytochromobilin; Precorrin 6Y; Precorrin 6X; Hydrogenobyrinate; Precorrin 3B; Precorrin 4; Precorrin 8X; Precorrin 5; Hydrogenobyrinate a,c diamide; Cob(II)yrinate a,c diamide; Cob(I)yrinate a,c diamide; Adenosyl cobyrinate a,c diamide; Adenosyl cobyrinate hexaamide; Adenosyl cobinamide; Adenosyl cobinamide phosphate; Adenosine-GDP-cobinamide; Bacteriochlorophyll a; Bacteriochlorophyll b; Cobalt-sirohydrochlorin; Cobalt-precorrin 4; Cobalt-precorrin 6; Cobalt-dihydro-precorrin 6; Cobalt-precorrin 8; 15,16-Dihydrobiliverdin; 13(1)-Hydroxy-magnesium-protoporphyrin IX 13-monomethyl ester; 13(1)-Oxo-magnesium-protoporphyrin IX 13-monomethyl ester; Divinylprotochlorophyllide; Divinyl chlorophyllide a; Divinylchlorophyll a; Zn-Bacteriochlorophyll a; L-Threonine O-3-phosphate; Fe2+; Fe3+; Heme A; Heme O; Cobalt-precorrin 5A; Cobalt-precorrin 5B; Cobalt-precorrin 7; 7(1)-Hydroxychlorophyllide a; Chlorophyllide b; Cobalt-factor III; Pheophorbide a; Red chlorophyll catabolite; Pyropheophorbide a; Primary fluorescent chlorophyll catabolite; 7(1)-Hydroxychlorophyll a; 3-Vinylbacteriochlorophyllide a; 3-Hydroxyethylbacteriochlorophyllide a; 3-Hydroxyethylchlorophyllide a; Bacteriochlorophyllide a; Bacteriochlorophyllide b; 8-Ethyl-12-methyl-3-vinylbacteriochlorophyllide d; Bacteriochlorophyllide d; Bacteriochlorophyllide c; Bacteriochlorophyll d; Bacteriochlorophyll c; Ferritin; 5-Oxo-delta-bilirubin; Geranylgeranyl bacteriochlorophyllide a; Fe-coproporphyrin III; 8,12-Diethyl-3-vinylbacteriochlorophyllide d; 12-Ethyl-8-propyl-3-vinylbacteriochlorophyllide d; 12-Ethyl-8-isobutyl-3-vinylbacteriochlorophyllide d; 8-Ethyl-12-methylbacteriochlorophyllide d; 8,12-Diethylbacteriochlorophyllide d; 12-Ethyl-8-propylbacteriochlorophyllide d; 12-Ethyl-8-isobutylbacteriochlorophyllide d; Geranylgeranyl bacteriochlorophyllide b; Nickel-sirohydrochlorin; Nickel-sirohydrochlorin a,c-diamide; 15,17(3)-Seco-F430-17(3)-acid; Bacteriochlorophyllide e; Biliverdin-IX-delta; Biliverdin-IX-beta; 5-Hydroxybenzimidazole; 12,18-Didecarboxysiroheme; Dihydro-heme d1; Heme d1; 5-Methoxybenzimidazole; 5-Methoxy-6-methylbenzimidazole

[Related pathways]
Purine metabolism; Alanine, aspartate and glutamate metabolism; Glycine, serine and threonine metabolism; Riboflavin metabolism
